Tricarboxylic acid cycle in Parathermosynechococcus lividus PCC 6715

Class: Carbohydrate metabolism. Proteins placed by automatic annotation (unreviewed entries).

Sub-pathway: (S)-malate from fumarate
Step 1 of 1: fumarate hydratase (EC 4.2.1.2). Genes: fumC (BRW62_00545, A0A2D2PZ10)
  (S)-malate = fumarate + H2O [RHEA:12460]

Sub-pathway: isocitrate from oxaloacetate
Step 1 of 2: citrate synthase (unknown stereospecificity) (EC 2.3.3.16); citrate (Si)-synthase (EC 2.3.3.1). Genes: BRW62_11435 (A0A2D2Q4T0)
  oxaloacetate + acetyl-CoA + H2O = citrate + CoA + H(+) [RHEA:16845]
Step 2 of 2: aconitate hydratase (EC 4.2.1.3); 2-methylisocitrate dehydratase (EC 4.2.1.99). Genes: BRW62_01565 (A0A2D2PZF9)
  citrate = D-threo-isocitrate [RHEA:10336]
  (2S,3R)-3-hydroxybutane-1,2,3-tricarboxylate = 2-methyl-cis-aconitate + H2O [RHEA:17941]
